Aminobenzoate degradation - Ectopseudomonas hydrolytica
KEGG pathway phf00627
Organism: Ectopseudomonas hydrolytica (Prokaryotes > Bacteria > other Gammaproteobacteria > Ectopseudomonas)
Projected from a reference pathway through KEGG orthologs, so not all of it need apply to this organism.
Only part of this genome's gene assignments is listed here.
Class: Metabolism > Xenobiotics biodegradation and metabolism

## Reactions
- Phenol => 4-Hydroxybenzoate. 4-Hydroxybenzoate <=> Phenol + CO2 (R01238, EC 4.1.1.61). Catalysed by flavin prenyltransferase: ubiX (NLY38_21545).
- Benzamide => Benzoate. Benzamide + H2O <=> Benzoate + Ammonia (R05590, EC 3.5.1.4). Catalysed by amidase: NLY38_16865.
